Pathway: Cobalamin transport and metabolism - Megalopta genalis
KEGG pathway mgen04980
Organism: Megalopta genalis (Eukaryotes > Animals > Insects > Hymenoptera)
The steps and any description are KEGG's general ones. This genome's genes are matched to them by orthology.
Class: Organismal Systems > Digestive system

Interactions and regulation (reference wiring, genes placed by orthology):
- 117219961 [MMAB] activates Cob(II)alamin by binding.
- Cob(II)alamin binds 117221613 [MMADHC].
- Cob(II)alamin activates 117221613 [MMADHC] by binding.
- 117221613 [MMADHC] changes state to Cob(II)alamin.

Genes:
- 117221613: methylmalonic aciduria and homocystinuria type D homolog, mitochondrial-like isoform X1 [K26006]
- 117219961: corrinoid adenosyltransferase-like [K00798; EC 2.5.1.17]
- 117229594: zinc finger protein 76-like isoform X1 [K20828]
- Prx2 (117227220): peroxiredoxin 1 [K13279; EC 1.11.1.24]
